Guanine degradation in Rhynchosporium graminicola

Class: Purine metabolism. Proteins placed by automatic annotation (unreviewed entries).

Sub-pathway: xanthine from guanine
Step 1 of 1: guanine deaminase (EC 3.5.4.3). Genes: RCO7_05514 (A0A1E1L2A6)
  guanine + H2O + H(+) = xanthine + NH4(+) [RHEA:14665]
